Cytoskeleton organisation > nuclear dynamics > nuclear shape determination > regulatory factor (SUN3/4/5)
Davidia involucrata, MapMan bin assignment (PLAZA 5.0)

Identifier: 20.4.3.4
Parent bin: Cytoskeleton organisation > nuclear dynamics > nuclear shape determination

Genes assigned to this bin (3):
- Dinv22131
- Dinv37402
- Dinv37516
